Organism: Diaphorina citri. Proteins placed by automatic annotation (unreviewed entries).

Other members. Genes: LOC103510739 (A0A3Q0J1E9), LOC103518939 (A0A3Q0JD87)

Pathway: isopentenyl diphosphate biosynthesis via mevalonate pathway (isoprenoid biosynthesis) in Diaphorina citri.
